Chorismate biosynthesis in Magnetococcus marinus MC-1

Class: Metabolic intermediate biosynthesis. Proteins placed by automatic annotation (unreviewed entries).

Sub-pathway: chorismate from D-erythrose 4-phosphate and phosphoenolpyruvate
Step 2 of 7: 3-dehydroquinate synthase (EC 4.2.3.4). Genes: aroB (Mmc1_2319, A0LA26)
  7-phospho-2-dehydro-3-deoxy-D-arabino-heptonate = 3-dehydroquinate + phosphate [RHEA:21968]
Step 3 of 7: 3-dehydroquinate dehydratase (EC 4.2.1.10). Genes: aroQ (Mmc1_0668, A0L5E6)
  3-dehydroquinate = 3-dehydroshikimate + H2O [RHEA:21096]
Step 5 of 7: shikimate kinase (EC 2.7.1.71). Genes: aroK (Mmc1_0090, A0L3S6)
  shikimate + ATP = 3-phosphoshikimate + ADP + H(+) [RHEA:13121]
